Gut microbiome atlas model msp_0332: Valine, leucine and isoleucine degradation
Organism: unclassified Lachnospiraceae (metagenomic species pangenome msp_0332)
4 reactions.
The model file names no subsystems; reactions are grouped by the subsystem or pathway that their identifiers have in BiGG, VMH, KEGG or MetaCyc, so a group may be only a fragment of its pathway.

1. L-Leucine:2-oxoglutarate aminotransferase (rxn00806), EC 2.6.1.42, 2.6.1.6, 2.6.1.67
   2-Oxoglutarate + L-Leucine ⇌ L-Glutamate + 4MOP  (cytosol)

2. L-Valine:2-oxoglutarate aminotransferase (rxn00903), EC 2.6.1.42, 2.6.1.6
   2-Oxoglutarate + L-Valine ⇌ L-Glutamate + 3-Methyl-2-oxobutanoate  (cytosol)

3. L-Isoleucine:2-oxoglutarate aminotransferase (rxn01575), EC 2.6.1.42
   2-Oxoglutarate + L-Isoleucine ⇌ L-Glutamate + 3MOP  (cytosol)

4. Propanoyl-CoA:carbon-dioxide ligase (ADP-forming) (rxn01355), EC 6.4.1.3
   ATP + Propionyl-CoA + H2CO3 → ADP + Phosphate + H+ + D-methylmalonyl-CoA  (cytosol)